One subsystem of AGORA2 Geobacillus vulcani PSS1, a genome-scale metabolic model of Geobacillus vulcani PSS1, version 2.01: 35 reactions and 39 genes.
Reactions are grouped by the subsystem they have in other AGORA2 strains.

reaction | equation | compartment | EC | gene rule | PMID
1-Pyrroline-4-hydroxy-2-carboxylate aminohydrolase (decyclizing) | 1-Pyrroline-4-hydroxy-2-carboxylate + H2O + H+ <-> 2,5-Dioxopentanoate + Ammonium | cytoplasm | 3.5.4.22 | g.241237.CDS.2119 | -
5-deoxyadenosine nuclosidase | 5-Deoxyadenosine + H2O -> 5-deoxyribose + Adenine | cytoplasm | - | - | -
N-acetylornithine carbamoyltransferase | N(2)-acetyl-L-ornithine + Carbamoyl phosphate -> N-Acetyl-L-citrulline + phosphate | cytoplasm | 2.1.3.9 | g.241237.CDS.3394 | -
acetylornithine transaminase | N(2)-acetyl-L-ornithine + 2-Oxoglutarate <-> 2-acetamido-5-oxopentanoate + L-glutamate | cytoplasm | 2.6.1.11 | g.241237.CDS.854 | -
glutamate 5-kinase | ATP + L-glutamate -> ADP + L-Glutamate 5-phosphate | cytoplasm | 2.7.2.11 | g.241237.CDS.2445 | -
Glutamate-5-semialdehyde dehydrogenase, reversible | L-Glutamate 5-phosphate + H+ + NADPH <-> L-Glutamate 5-semialdehyde + NADP+ + phosphate | cytoplasm | 1.2.1.41 | g.241237.CDS.2137 | -
ornithine transacetylase | N(2)-acetyl-L-ornithine + L-glutamate <-> N-acetyl-L-glutamate(2-) + Ornithine | cytoplasm | 2.3.1.35 | g.241237.CDS.32 | -
acetylglutamate kinase | N-acetyl-L-glutamate(2-) + ATP -> N-acetyl-L-gamma-glutamyl phosphate(3-) + ADP | cytoplasm | 2.7.2.8 | g.241237.CDS.808 or g.241237.CDS.808 | -
putative succinylornthine synthesis (hypothetical reaction) | Ornithine + Succinate -> H2O + N2-Succinyl-L-ornithine | cytoplasm | - | - | -
ornithine transaminase | 2-Oxoglutarate + Ornithine -> L-Glutamate 5-semialdehyde + L-glutamate | cytoplasm | 2.6.1.13 | g.241237.CDS.310 | -
Adenosylmethionine Decarboxylase | S-Adenosyl-L-methionine + H+ <-> S-Adenosylmethioninamine + CO2 | cytoplasm | 4.1.1.50 | g.241237.CDS.1310 | -
allophanate hydrolase | Allophanate + H2O + 3 H+ -> 2 CO2 + 2 Ammonium | cytoplasm | 3.5.1.54 | g.241237.CDS.2918 and g.241237.CDS.3151 | -
amidase | 4-Guanidinobutanamide + H2O -> 4-Guanidinobutanoate + Ammonium | cytoplasm | 3.5.1.4 | g.241237.CDS.1878 or g.241237.CDS.351 | -
amidase | H2O + 2-Phenylacetamide -> Ammonium + phenylacetate | cytoplasm | 3.5.1.4 | g.241237.CDS.351 or g.241237.CDS.1878 | -
amidase | Acetamide + H2O -> Acetate + Ammonium | cytoplasm | 3.5.1.4 | g.241237.CDS.351 or g.241237.CDS.1878 | -
amidase | Acrylamide + H2O -> acrylate + Ammonium | cytoplasm | 3.5.1.4 | g.241237.CDS.351 or g.241237.CDS.1878 | -
arginine decarboxylase | L-arginine + H+ -> agmatinium(2+) + CO2 | cytoplasm | 4.1.1.19 | g.241237.CDS.1154 or g.241237.CDS.3258 | -
agmatinase | agmatinium(2+) + H2O -> Putrescine + Urea | cytoplasm | 3.5.3.11 | g.241237.CDS.1999 or g.241237.CDS.1466 | -
urease | H2O + 2 H+ + Urea -> CO2 + 2 Ammonium | cytoplasm | 3.5.1.5 | (g.241237.CDS.2442 and g.241237.CDS.2408 and g.241237.CDS.2557) or (g.241237.CDS.2538 and g.241237.CDS.2626 and g.241237.CDS.2379 and g.241237.CDS.2290) | -
L-Erythro-4-Hydroxyglutamate:2-Oxoglutarate Aminotransferase | 2-Oxoglutarate + erythro-4-hydroxy-L-glutamate(1-) -> 4-hydroxy-2-oxoglutarate(2-) + L-glutamate | cytoplasm | 2.6.1.1 | g.241237.CDS.697 or g.241237.CDS.763 or g.241237.CDS.946 or g.241237.CDS.1995 | -
2-dehydro-3-deoxy-phosphogluconate aldolase | 4-hydroxy-2-oxoglutarate(2-) <-> glyoxylate + Pyruvate | cytoplasm | 4.1.2.14 | (g.241237.CDS.2471 and g.241237.CDS.2471) or g.241237.CDS.2471 | -
gamma-glutamyl-gamma aminobutyric acid dehydrogenase | gamma-glutamyl-gamma-butyraldehyde + H2O + NADP+ <-> gamma-glutamyl-gamma aminobutyric acid + 2 H+ + NADPH | cytoplasm | 1.2.1.- | g.241237.CDS.3069 | -
Gamma-glutamyl-gamma aminobutyric acid dehydrogenase, NAD | gamma-glutamyl-gamma-butyraldehyde + H2O + NAD+ <-> gamma-glutamyl-gamma aminobutyric acid + 2 H+ + NADH | cytoplasm | 1.2.1.- | g.241237.CDS.3069 | -
methylthioadenosine nucleosidase | 5-Methylthioadenosine + H2O -> 5-Methylthio-D-ribose + Adenine | cytoplasm | 3.2.2.16 | g.241237.CDS.2621 and g.241237.CDS.2621 | -
5-methylthioribose kinase | 5-Methylthio-D-ribose + ATP -> 5-Methylthio-5-deoxy-D-ribose 1-phosphate + ADP + H+ | cytoplasm | 2.7.1.100 | g.241237.CDS.665 | -
5-Methylthioribose-1-Phosphate Isomerase | 5-Methylthio-5-deoxy-D-ribose 1-phosphate <-> 5-Methylthio-5-deoxy-D-ribulose 1-phosphate | cytoplasm | 5.3.1.23 | g.241237.CDS.188 | -
5-Methylthio-5-Deoxy-D-Ribulose 1-Phosphate Dehydratase | 5-Methylthio-5-deoxy-D-ribulose 1-phosphate -> 2,3-diketo-5-methylthio-1-phosphopentane + H2O | cytoplasm | 4.2.1.109 | g.241237.CDS.695 | -
N-Carbamoylputrescine amidase | H2O + 2 H+ + N-Carbamoylputrescine -> CO2 + Ammonium + Putrescine | cytoplasm | 3.5.1.53 | g.241237.CDS.3419 | -
Nitric Oxide Synthase (Intermediate Forming) | L-arginine + H+ + NADPH + O2 -> H2O + NADP+ + N-(omega)-Hydroxyarginine | cytoplasm | 1.14.13.39 | g.241237.CDS.3386 | -
N-(omega)-Hydroxyarginine,NADPH:oxygen oxidoreductase (nitric-oxide-forming) | NADPH + 2 N-(omega)-Hydroxyarginine + 2 O2 -> 2 L-citrulline + 2 H2O + H+ + NADP+ + 2 Nitric oxide | cytoplasm | 1.14.13.165 | g.241237.CDS.3386 | -
L-ProlineNADP+ 5-oxidoreductase | NADP+ + L-proline <-> 1-Pyrroline-5-carboxylate + 2 H+ + NADPH | cytoplasm | 1.5.1.2 | g.241237.CDS.2305 or g.241237.CDS.2835 | -
L-ProlineNAD+ 5-Oxidoreductase | NAD+ + L-proline -> 1-Pyrroline-5-carboxylate + 2 H+ + NADH | cytoplasm | 1.5.1.2, 1.5.99.8 | g.241237.CDS.2305 | -
Proline Dehydrogenase | FAD + L-proline -> 1-Pyrroline-5-carboxylate + FADH2 + H+ | cytoplasm | 1.5.-.-, 1.5.99.8 | g.241237.CDS.1483 | -
Proline dehydrogenase (trans-4-Hydroxy-L-proline) | trans-4-hydroxy-L-proline + FAD <-> L-1-Pyrroline-3-hydroxy-5-carboxylate + FADH2 + H+ | cytoplasm | 1.5.99.8 | g.241237.CDS.1483 | -
N-succinyl-L-citrulline desuccinylase (spontaneous) | H2O + N-succinyl-L-citrulline -> L-citrulline + H+ + Succinate | cytoplasm | - | - | -

Subsystem: Arginine and proline metabolism